One subsystem of Hypericibacter-adhaerens (paromita98/RECONSTRUCTION-OF-GENOME-SCALE-METABOLIC-MODEL), a genome-scale metabolic model of Hypericibacter adhaerens: 44 reactions and 7 genes.

1. Butanoate:CoA ligase (AMP-forming), EC 6.2.1.3
   ATP + CoA + Butyrate → PPi + H+ + AMP + Butyryl-CoA  (cytosol)
   Genes: NZ_CP042582_1_3287269_3285674

2. Palmitate:CoA ligase (AMP-forming), EC 6.2.1.3
   ATP + CoA + Palmitate → PPi + H+ + AMP + Palmitoyl-CoA  (cytosol)
   Genes: NZ_CP042582_1_3287269_3285674

3. acyl-CoA oxidase (hexadecanoyl-CoA), peroxisomal, EC 1.3.3.6
   O2 + Palmitoyl-CoA → H2O2 + (2E)-Hexadecenoyl-CoA  (cytosol)
   Genes: NZ_CP042582_1_3042916_3044061

4. 4-Coumarate:CoA ligase (AMP-forming), EC 6.2.1.12
   ATP + CoA + 4-Coumarate → PPi + H+ + AMP + 4-Coumaroyl-CoA  (cytosol)
   Genes: NZ_CP042582_1_5336365_5334329

5. Caffeate:CoA ligase (AMP-forming), EC 6.2.1.12
   ATP + CoA + Caffeate → PPi + H+ + AMP + Caffeoyl-CoA  (cytosol)
   Genes: NZ_CP042582_1_5336365_5334329

6. Ferulate:CoA ligase (AMP-forming), EC 6.2.1.34
   ATP + CoA + Ferulate → PPi + H+ + AMP + Feruloyl-CoA  (cytosol)
   Genes: NZ_CP042582_1_1697096_1695576 or NZ_CP042582_1_2028288_2026864 or NZ_CP042582_1_4995537_4996955 or NZ_CP042582_1_5336365_5334329 or NZ_CP042582_1_5761591_5760182

7. Sinapate:CoA ligase (AMP-forming), EC 6.2.1.12
   ATP + CoA + Sinapate → PPi + H+ + AMP + Sinapoyl-CoA  (cytosol)
   Genes: NZ_CP042582_1_5336365_5334329

8. trans-Cinnamate:CoA ligase (AMP-forming), EC 6.2.1.12
   ATP + CoA + (E)-Cinnamate → PPi + H+ + AMP + Cinnamoyl-CoA  (cytosol)
   Genes: NZ_CP042582_1_5336365_5334329

9. 4-coumarate:CoA ligase (AMP-forming), EC 6.2.1.12
   ATP + CoA + 5-Hydroxyferulate → PPi + AMP + 5-Hydroxyferuloyl-CoA  (cytosol)
   Genes: NZ_CP042582_1_5336365_5334329

10. FACOAL140(ISO), EC 6.2.1.3
   ATP + CoA + fa1 → PPi + AMP + fa1coa  (cytosol)
   Genes: NZ_CP042582_1_3287269_3285674

11. FACOAL150(anteiso), EC 6.2.1.3
   ATP + CoA + fa4 → PPi + AMP + fa4coa  (cytosol)
   Genes: NZ_CP042582_1_3287269_3285674

12. FACOAL150(ISO), EC 6.2.1.3
   ATP + CoA + fa3 → PPi + AMP + fa3coa  (cytosol)
   Genes: NZ_CP042582_1_3287269_3285674

13. FACOAL160(ISO), EC 6.2.1.3
   ATP + CoA + fa6 → PPi + AMP + fa6coa  (cytosol)
   Genes: NZ_CP042582_1_3287269_3285674

14. FACOAL170(anteiso), EC 6.2.1.3
   ATP + CoA + fa12 → PPi + AMP + fa12coa  (cytosol)
   Genes: NZ_CP042582_1_3287269_3285674

15. FACOAL170(ISO), EC 6.2.1.3
   ATP + CoA + fa11 → PPi + AMP + fa11coa  (cytosol)
   Genes: NZ_CP042582_1_3287269_3285674

16. acyl-coenzyme A ligase, EC 6.2.1.3
   ATP + CoA + Myristic acid → PPi + H+ + AMP + Myristoyl-CoA  (cytosol)
   Genes: NZ_CP042582_1_3287269_3285674

17. acyl-CoA oxidase, EC 1.3.3.6
   O2 + Myristoyl-CoA → H2O2 + (2E)-Tetradecenoyl-CoA  (cytosol)
   Genes: NZ_CP042582_1_3042916_3044061

18. fatty-acid-CoA ligase (decanoate transport via vectoral Co-A coupling), EC 6.2.1.3
   ATP [cytosol] + CoA [cytosol] + H+ [extracellular space] + Decanoate [extracellular space] → PPi [cytosol] + 2 H+ [cytosol] + AMP [cytosol] + Decanoyl-CoA [cytosol]
   Genes: NZ_CP042582_1_3287269_3285674

19. acyl-CoA oxidase (decanoyl-CoA), peroxisomal, EC 1.3.3.6
   O2 + Decanoyl-CoA → H2O2 + (2E)-Decenoyl-CoA  (cytosol)
   Genes: NZ_CP042582_1_3042916_3044061

20. fatty-acid-CoA ligase (dodecanoate transport via vectoral Co-A coupling), EC 6.2.1.3
   ATP [cytosol] + CoA [cytosol] + H+ [extracellular space] + ddca [extracellular space] → PPi [cytosol] + 2 H+ [cytosol] + AMP [cytosol] + Lauroyl-CoA [cytosol]
   Genes: NZ_CP042582_1_3287269_3285674

21. acyl-CoA oxidase (dodecanoyl-CoA), peroxisomal, EC 1.3.3.6
   O2 + Lauroyl-CoA → H2O2 + (2E)-Dodecenoyl-CoA  (cytosol)
   Genes: NZ_CP042582_1_3042916_3044061

22. fatty-acid-CoA ligase (tetradecanoate transport via vectoral Co-A coupling), EC 6.2.1.3
   ATP [cytosol] + CoA [cytosol] + H+ [extracellular space] + Myristic acid [extracellular space] → PPi [cytosol] + 2 H+ [cytosol] + AMP [cytosol] + Myristoyl-CoA [cytosol]
   Genes: NZ_CP042582_1_3287269_3285674

23. fatty-acid-CoA ligase (tetradecenoate transport via vectoral Co-A coupling), EC 6.2.1.3
   ATP [cytosol] + CoA [cytosol] + H+ [extracellular space] + tetradecenoate [extracellular space] → PPi [cytosol] + H+ [cytosol] + AMP [cytosol] + Tetradecenoyl-CoA [cytosol]
   Genes: NZ_CP042582_1_3287269_3285674

24. fatty-acid-CoA ligase (hexadecanoate transport via vectoral Co-A coupling), EC 6.2.1.3
   ATP [cytosol] + CoA [cytosol] + H+ [extracellular space] + Palmitate [extracellular space] → PPi [cytosol] + 2 H+ [cytosol] + AMP [cytosol] + Palmitoyl-CoA [cytosol]
   Genes: NZ_CP042582_1_3287269_3285674

25. fatty-acid-CoA ligase (hexadecenoate transport via vectoral Co-A coupling), EC 6.2.1.3
   ATP [cytosol] + CoA [cytosol] + H+ [extracellular space] + hexadecenoate [extracellular space] → PPi [cytosol] + H+ [cytosol] + AMP [cytosol] + Hexadecenoyl-CoA [cytosol]
   Genes: NZ_CP042582_1_3287269_3285674

26. fatty-acid-CoA ligase (octadecanoate transport via vectoral Co-A coupling), EC 6.2.1.3
   ATP [cytosol] + CoA [cytosol] + H+ [extracellular space] + ocdca [extracellular space] → PPi [cytosol] + 2 H+ [cytosol] + AMP [cytosol] + strcoa [cytosol]
   Genes: NZ_CP042582_1_3287269_3285674

27. acyl-CoA oxidase (octadecanoyl-CoA), peroxisomal, EC 1.3.3.6
   H+ + O2 + strcoa → H2O2 + (2E)-Octadecenoyl-CoA  (cytosol)
   Genes: NZ_CP042582_1_3042916_3044061

28. fatty-acid-CoA ligase (octadecenoate transport via vectoral Co-A coupling), EC 6.2.1.3
   ATP [cytosol] + CoA [cytosol] + H+ [extracellular space] + octadecenoate [extracellular space] → PPi [cytosol] + H+ [cytosol] + AMP [cytosol] + Octadecenoyl-CoA [cytosol]
   Genes: NZ_CP042582_1_3287269_3285674

29. fatty-acid-CoA ligase (hexanoate transport via vectoral Co-A coupling), EC 6.2.1.3
   ATP [cytosol] + CoA [cytosol] + H+ [extracellular space] + Hexanoate [extracellular space] → PPi [cytosol] + 2 H+ [cytosol] + AMP [cytosol] + Hexanoyl-CoA [cytosol]
   Genes: NZ_CP042582_1_3287269_3285674

30. fatty-acid-CoA ligase (octanoate transport via vectoral Co-A coupling), EC 6.2.1.3
   ATP [cytosol] + CoA [cytosol] + H+ [extracellular space] + octanoate [extracellular space] → PPi [cytosol] + 2 H+ [cytosol] + AMP [cytosol] + Octanoyl-CoA [cytosol]
   Genes: NZ_CP042582_1_3287269_3285674

31. octanoyl-CoA ligase, EC 6.2.1.3
   ATP + CoA + octanoate → PPi + H+ + AMP + Octanoyl-CoA  (cytosol)
   Genes: NZ_CP042582_1_3287269_3285674

32. fatty-acid--CoA ligase (octadecynoate), EC 6.2.1.3
   ATP + CoA + octadecynoate → PPi + AMP + Octadecynoyl-CoA  (cytosol)
   Genes: NZ_CP042582_1_3287269_3285674

33. acyl-coenzyme A ligase, EC 6.2.1.3
   ATP + CoA + ocdca → PPi + H+ + AMP + strcoa  (cytosol)
   Genes: NZ_CP042582_1_3287269_3285674

34. acyl-coenzyme A ligase, EC 6.2.1.3
   ATP + CoA + ddca → PPi + H+ + AMP + Lauroyl-CoA  (cytosol)
   Genes: NZ_CP042582_1_3287269_3285674

35. fatty-acid--CoA ligase (decanoate), peroxisomal, EC 6.2.1.3
   ATP + CoA + Decanoate → PPi + H+ + AMP + Decanoyl-CoA  (cytosol)
   Genes: NZ_CP042582_1_3287269_3285674

36. fatty-acid--CoA ligase (Iso-C16:1), EC 6.2.1.3
   ATP + CoA + Fatty acid (Iso-C16:1) ⇌ PPi + H+ + AMP + Iso-C16:1 CoA  (cytosol)
   Genes: NZ_CP042582_1_3287269_3285674

37. fatty-acid--CoA ligase (anteiso-C17:1), EC 6.2.1.3
   ATP + CoA + Fatty acid (Anteiso-C17:1) ⇌ PPi + H+ + AMP + Anteiso-C17:1 CoA  (cytosol)
   Genes: NZ_CP042582_1_3287269_3285674

38. fatty-acid--CoA ligase (Iso-C17:1), EC 6.2.1.3
   ATP + CoA + Fatty acid (Iso-C17:1) ⇌ PPi + H+ + AMP + Iso-C17:1 CoA  (cytosol)
   Genes: NZ_CP042582_1_3287269_3285674

39. fatty-acid--CoA ligase (Iso-C14:0), EC 6.2.1.3
   ATP + CoA + fa1 → PPi + AMP + Iso-C14:0 CoA  (cytosol)
   Genes: NZ_CP042582_1_3287269_3285674

40. fatty-acid--CoA ligase (anteiso-C15:0), EC 6.2.1.3
   ATP + CoA + fa4 → PPi + AMP + Anteiso-C15:0 CoA  (cytosol)
   Genes: NZ_CP042582_1_3287269_3285674

41. fatty-acid--CoA ligase (Iso-C15:0), EC 6.2.1.3
   ATP + CoA + fa3 → PPi + AMP + Iso-C15:0 CoA  (cytosol)
   Genes: NZ_CP042582_1_3287269_3285674

42. fatty-acid--CoA ligase (Iso-C16:0), EC 6.2.1.3
   ATP + CoA + fa6 → PPi + AMP + Iso-C16:0 CoA  (cytosol)
   Genes: NZ_CP042582_1_3287269_3285674

43. fatty-acid--CoA ligase (Iso-C17:0), EC 6.2.1.3
   ATP + CoA + fa11 → PPi + AMP + Iso-C17:0 CoA  (cytosol)
   Genes: NZ_CP042582_1_3287269_3285674

44. acyl coa transferase (c18:1(c9)), EC 6.2.1.3
   ATP + CoA + Oleate → PPi + H+ + AMP + cis-octadec-9-enoyl-coa  (cytosol)
   Genes: NZ_CP042582_1_3287269_3285674

Subsystem: 6-gingerol analog biosynthesis (engineered)